Gluconeogenesis in Amycolatopsis antarctica

Class: Carbohydrate biosynthesis. Proteins placed by automatic annotation (unreviewed entries).

Member: phosphoenolpyruvate carboxykinase (GTP) (EC 4.1.1.32). Genes: pckG (CFN78_19595, A0A263CYY2)
  oxaloacetate + GTP = phosphoenolpyruvate + GDP + CO2 [RHEA:10388]
Member: fructose-bisphosphatase (EC 3.1.3.11). Genes: glpX (CFN78_08935, A0A263D5A4)
  beta-D-fructose 1,6-bisphosphate + H2O = beta-D-fructose 6-phosphate + phosphate [RHEA:11064]
Member: triose-phosphate isomerase (EC 5.3.1.1). Genes: tpiA (CFN78_15355, A0A263D1P6)
  D-glyceraldehyde 3-phosphate = dihydroxyacetone phosphate [RHEA:18585]
